One subsystem of EMBL GEMs Kosmotoga arenicorallina S304, a genome-scale metabolic model of Kosmotoga arenicorallina S304: 4 reactions and 6 genes.
The model file names no subsystems; reactions are grouped by the subsystem or pathway that their identifiers have in BiGG, VMH, KEGG or MetaCyc, so a group may be only a fragment of its pathway.

1. Isobutyryl-CoA mutase, EC 5.4.99.13
   Butanoyl-CoA <=> Isobutyryl-CoA  (cytosol)
   Genes: WP_068346855.1 and WP_068346856.1

2. Inositol 2-dehydrogenase, EC 1.1.1.18
   Myo-Inositol + NAD+ => H+ + NADH + 2-Inosose  (cytosol)
   Genes: WP_068349170.1

3. 3-oxoacid CoA-transferase (Succinyl-CoA: acetoacetate), EC 2.8.3.5
   Acetoacetate + Succinyl-CoA => Acetoacetyl-CoA + Succinate  (cytosol)
   Genes: WP_068345437.1 or WP_068348689.1

4. Pyruvate,phosphate dikinase., EC 2.7.9.1
   ATP + Phosphate + Pyruvate => AMP + H+ + Phosphoenolpyruvate + Diphosphate  (cytosol)
   Genes: WP_068348019.1

Genes: WP_068346855.1, WP_068346856.1, WP_068349170.1, WP_068345437.1, WP_068348689.1, WP_068348019.1

Subsystem: Central Metabolism